Ackr3
Organism: Rattus norvegicus
Protein name: Atypical chemokine receptor 3

Ligands in cell-cell communication lists:
1. Cxcl11: listed by ConnectomeDB2025; inferred from the human pair; PMID 16940167, 27875312, 29180449
2. Cxcl12: listed by ConnectomeDB2025; inferred from the human pair; PMID 16107333, 16940167, 20956518
3. Mif (Macrophage migration inhibitory factor): listed by ConnectomeDB2025; inferred from the human pair; PMID 26139098
4. Pdyn (Proenkephalin-B): listed by ConnectomeDB2025; inferred from the human pair; PMID 32561830
5. Tff3 (Trefoil factor 3): listed by ConnectomeDB2025; inferred from the human pair; PMID 26780310